KBase model GCF_001652565.1: Fatty Acid Degradation
Organism: Shinella sp. HZN7
5 reactions and 20 genes.
The model file names no subsystems; reactions are grouped by the subsystem or pathway that their identifiers have in BiGG, VMH, KEGG or MetaCyc, so a group may be only a fragment of its pathway.

reaction | equation | compartment | EC | gene rule | PMID
(S)-3-Hydroxybutanoyl-CoA:NAD+ oxidoreductase | NAD + (S)-3-Hydroxybutyryl-CoA ⇌ NADH + H+ + Acetoacetyl-CoA | cytosol | 1.1.1.211, 1.1.1.35 | shn_RS00690 and shn_RS12095 and shn_RS16000 and shn_RS32545 | -
Acetyl-CoA:acetyl-CoA C-acetyltransferase | 2 Acetyl-CoA ⇌ CoA + Acetoacetyl-CoA | cytosol | 2.3.1.9 | (shn_RS04140 and shn_RS16095 and shn_RS00695 and shn_RS32710 and shn_RS20360) or (shn_RS21610 and shn_RS16095 and shn_RS04140 and shn_RS00695 and shn_RS19355 and shn_RS32710 and shn_RS20360) | -
(S)-3-Hydroxybutanoyl-CoA 3-epimerase | (S)-3-Hydroxybutyryl-CoA ⇌ (R)-3-Hydroxybutanoyl-CoA | cytosol | 5.1.2.3 | shn_RS00690 and shn_RS16000 and shn_RS32545 | -
(S)-3-Hydroxybutanoyl-CoA hydro-lyase | (S)-3-Hydroxybutyryl-CoA ⇌ H2O + Crotonyl-CoA | cytosol | 4.2.1.-, 4.2.1.17, 4.2.1.55 | shn_RS02730 and shn_RS32670 and shn_RS32915 and shn_RS06795 and shn_RS22395 and shn_RS24240 and shn_RS04045 and shn_RS32545 and shn_RS12095 and shn_RS16000 and shn_RS02720 | -
Butanoyl-CoA:oxygen 2-oxidoreductase | Crotonyl-CoA + FADH2 → FAD + H+ + Butyryl-CoA | cytosol | 1.3.3.6, 1.3.8.1, 1.3.99.- | shn_RS01085 | -

Genes: shn_RS00690, shn_RS12095, shn_RS16000, shn_RS32545, shn_RS04140, shn_RS16095, shn_RS00695, shn_RS32710, shn_RS20360, shn_RS21610, shn_RS19355, shn_RS01085, shn_RS02730, shn_RS32670, shn_RS32915, shn_RS06795, shn_RS22395, shn_RS24240, shn_RS04045, shn_RS02720